EMBL GEMs Geminicoccus roseus DSM 18922: Exchange and demand reactions
Organism: Geminicoccus roseus DSM 18922
173 reactions.

Boundary reactions, extracellular space, both ways: D-Glucose; H2O; H+; 2-Phosphoglycolate; D-Glycerate 2-phosphate; 3,4-Dihydroxybenzoate; L-Leucine; 3 Hydroxyphenylacetic acid; 3-Oxoadipate; 3-Phospho-D-glycerate; 4-Aminobenzoate; 4-Hydroxybenzaldehyde; 4-Hydroxybenzoate; L-Alanine; 4-Hydroxy-L-threonine; Chloride; Dextrin; L-Arabinose; Acetaldehyde; Acetate; Cis-Aconitate; Phosphate; Ammonium; L-Asparagine; D-Alanine; L-Glutamine; Glycine; L-Threonine; L-Arginine; AMP; Cys-Gly; Maltose; Maltotriose; D Arabinose; Fe3+; L-Lysine; Ornithine; Arsenite; Arsenate; Potassium; L-Proline; Cellobiose; Methanol; Butanesulfonate; Butyrate (n-C4:0); Benzyl alcohol; Benzoate; Calcium; Choline sulfate; Citrate; Magnesium; Mn2+; Co2+; Zinc; Succinate; Formate; Oxalate; CMP; CO2; Cu2+; Cu+; O2; L-Glutamate; Cytidine; Deoxyadenosine; DAMP; Decanoate (n-C10:0); Dodecanoate (n-C12:0); DGMP; Deoxyguanosine; D-Lactate; Deoxyribose; 1-deoxy-D-xylulose; Phosphoethanolamine KDO(2)-lipid (A); D-Galacturonate; Hexadecanoate (n-C16:0); Hexadecenoate (n-C16:1); Octadecanoate (n-C18:0); Octadecenoate (n-C18:1); Tetradecanoate (n-C14:0); Ethanolamine; Ethanesulfonate; Ethanol; H2; Fe2+; Fe-enterobactin; Formamide; D-Fructose; Fructoselysine; L-Fucose; Sn-Glycero-3-phosphocholine; Sn-Glycero-3-phospho-1-inositol; Glycerophosphoserine; D-Galactose; L-Galactonate; D-Galactonate; D-Galactarate; Galactitol; Reduced glutathione; D-Gluconate; D-Glucarate; D-Glucuronate; Glycerol 3-phosphate; Glycine betaine; Glycerol 2-phosphate; Glycerol; 4-Amino-4-deoxy-L-arabinose modified core oligosaccharide lipid A (G. metallireducens, variant 2); GMP; Guanine; Hydrogen sulfide; 3-hydroxycinnamic acid; Hexanesulfonate; L-Histidine; 4-Hydroxyphenylacetate; 3-(3-hydroxy-phenyl)propionate; Hypoxanthine; Taurine; Isobutyrate; Isocitrate; Indole 3 acetaldehyde; L-Isoleucine; IMP; Isethionic acid; KDO(2)-lipid IV(A); Lactose; D-Malate; Maltoheptaose; Maltotetraose; Mannotetraose; Melibiose; L-Methionine; Molybdate; Methanesulfonate; Nitrite; UMP; Nitrate; Nitric oxide; Oxaloacetate; Undecaprenyl diphosphate galactose-rhamnose-mannose-abequose-acetyl; Octanoate (n-C8:0); Phenylacetic acid; Phthiocerol dimycocerosate A (Mtb); Propionate (n-C3:0); L-Prolinylglycine; Putrescine; Pyridoxine; Pyruvate; Sulfate; L-Valine; Raffinose.
Boundary reactions, extracellular space, both ways: Spermidine; D-Ribose; Salmochelin-S4; D-Sorbitol; Shikimate; Sulfite; L-tartrate; Tetrathionate; Thiamin; Toluene; Trehalose; Thiosulfate; Tetradecenoate (n-C14:1); Xanthosine 5'-phosphate; Xylan (12 backbone units, 3 glcur side chain); Xylan (4 backbone units, 1 glcur side chain); Xylan (8 backbone units, 2 glcur side chain); D-Xylose.
Boundary reactions, cytosol, leaves the system: 2-Octaprenyl-6-hydroxyphenol; Aminoacetaldehyde; Bis-molybdopterin guanine dinucleotide; Heme O; Siroheme.